Pathway: Oxidative phosphorylation - Azospira restricta
KEGG pathway ares00190
Organism: Azospira restricta (Prokaryotes > Bacteria > Betaproteobacteria > Azospira)
The steps and any description are KEGG's general ones. This genome's genes are matched to them by orthology.
Class: Metabolism > Energy metabolism

[Reactions]
Succinate + Quinone => Fumarate + Hydroquinone. Quinone + Succinate <=> Hydroquinone + Fumarate (R02164, EC 1.3.5.1). Catalysed by succinate dehydrogenase flavoprotein subunit: sdhA (IWH25_14935); succinate dehydrogenase iron-sulfur subunit: IWH25_14930; succinate dehydrogenase cytochrome b subunit: sdhC (IWH25_14945); succinate dehydrogenase membrane anchor subunit: sdhD (IWH25_14940).
Ubiquinone + NADH + H+ => Ubiquinol + NAD+. Ubiquinone + NADH + H+ + 4 H+ <=> Ubiquinol + NAD+ + 4 H+ (R11945, EC 7.1.1.2). Catalysed by NADH-quinone oxidoreductase subunit A: IWH25_16010; NADH-quinone oxidoreductase subunit B: IWH25_16005; NADH-quinone oxidoreductase subunit C: IWH25_16000; NADH-quinone oxidoreductase subunit D: IWH25_15995; NADH-quinone oxidoreductase subunit E: nuoE (IWH25_15990); NADH-quinone oxidoreductase subunit F: nuoF (IWH25_15985); NADH-quinone oxidoreductase subunit G: IWH25_15980; NADH-quinone oxidoreductase subunit H: nuoH (IWH25_15975); NADH-quinone oxidoreductase subunit I: nuoI (IWH25_15970); NADH-quinone oxidoreductase subunit J: IWH25_15965; NADH-quinone oxidoreductase subunit K: nuoK (IWH25_15960); NADH-quinone oxidoreductase subunit L: nuoL (IWH25_15955); NADH-quinone oxidoreductase subunit M: IWH25_00440, IWH25_00445, IWH25_00460, IWH25_15950; NADH-quinone oxidoreductase subunit N: nuoN (IWH25_15945).

[Other genes on the map]
IWH25_11085: NAD(P)/FAD-dependent oxidoreductase [K03885; EC 1.6.5.9]
petA (IWH25_04490): ubiquinol-cytochrome c reductase iron-sulfur subunit [K00411; EC 7.1.1.8]
petA (IWH25_05610): ubiquinol-cytochrome c reductase iron-sulfur subunit [K00411; EC 7.1.1.8]
petA (IWH25_09375): ubiquinol-cytochrome c reductase iron-sulfur subunit [K00411; EC 7.1.1.8]
IWH25_09380: cytochrome b N-terminal domain-containing protein [K00412]
IWH25_09385: cytochrome c1 [K00413]
IWH25_01335: protoheme IX farnesyltransferase [K02257; EC 2.5.1.141]
cyoE (IWH25_17900): protoheme IX farnesyltransferase [K02257; EC 2.5.1.141]
IWH25_01315: cytochrome c oxidase subunit 3 [K02276; EC 7.1.1.9]
IWH25_15730: cytochrome c oxidase subunit 3 [K02276; EC 7.1.1.9]
ctaD (IWH25_01305): cytochrome c oxidase subunit I [K02274; EC 7.1.1.9]
ctaD (IWH25_15725): cytochrome c oxidase subunit I [K02274; EC 7.1.1.9]
IWH25_17895: cbb3-type cytochrome c oxidase subunit I [K02274; EC 7.1.1.9]
IWH25_17930: cbb3-type cytochrome c oxidase subunit I [K02274; EC 7.1.1.9]
coxB (IWH25_01300): cytochrome c oxidase subunit II [K02275; EC 7.1.1.9]
coxB (IWH25_15720): cytochrome c oxidase subunit II [K02275; EC 7.1.1.9]
IWH25_17890: cytochrome C oxidase subunit II [K02275; EC 7.1.1.9]
IWH25_01310: cytochrome c oxidase assembly protein [K02258]
IWH25_17875: COX15/CtaA family protein [K02259; EC 1.17.99.9]
IWH25_17880: COX15/CtaA family protein [K02259; EC 1.17.99.9]
ccoN (IWH25_16965): cytochrome-c oxidase, cbb3-type subunit I [K00404; EC 7.1.1.9]
ccoO (IWH25_16960): cytochrome-c oxidase, cbb3-type subunit II [K00405]
IWH25_16955: cbb3-type cytochrome c oxidase subunit 3 [K00407]
IWH25_11460: c-type cytochrome [K00406]
ccoP (IWH25_16950): cytochrome-c oxidase, cbb3-type subunit III [K00406]
IWH25_02325: c-type cytochrome [K08738]
IWH25_02740: c-type cytochrome [K08738]
IWH25_04420: c-type cytochrome [K08738]
IWH25_08310: cytochrome c [K08738]
IWH25_13215: cache domain-containing protein [K08738]
IWH25_15165: cytochrome C552 [K08738]
IWH25_15170: cache domain-containing protein [K08738]
IWH25_15240: c-type cytochrome [K08738]
IWH25_17685: cache domain-containing protein [K08738]
IWH25_03050: F0F1 ATP synthase subunit alpha [K02111; EC 7.1.2.2, 7.2.2.1]
atpD (IWH25_03040): F0F1 ATP synthase subunit beta [K02112; EC 7.1.2.2, 7.2.2.1]
atpG (IWH25_03045): F0F1 ATP synthase subunit gamma [K02115]
IWH25_03055: F0F1 ATP synthase subunit delta [K02113]
IWH25_03035: F0F1 ATP synthase subunit epsilon [K02114]
atpB (IWH25_03070): F0F1 ATP synthase subunit A [K02108]
IWH25_03060: F0F1 ATP synthase subunit B [K02109]
atpE (IWH25_03065): F0F1 ATP synthase subunit C [K02110]
IWH25_10675: V-type ATP synthase subunit A [K02117; EC 7.1.2.2, 7.2.2.1]
IWH25_10680: V-type ATP synthase subunit B [K02118]
IWH25_10685: ATPase [K02120]
IWH25_10655: hypothetical protein [K02123]
IWH25_10660: H+transporting two-sector ATPase C subunit [K02124]
ppa (IWH25_15615): inorganic diphosphatase [K01507; EC 3.6.1.1]
ppk1 (IWH25_12000): polyphosphate kinase 1 [K00937; EC 2.7.4.1]
ppk2 (IWH25_00115): polyphosphate kinase 2 [K22468; EC 2.7.4.34]

[Modules complete in this genome]
Cytochrome c oxidase, cbb3-type (M00156)
NADH:quinone oxidoreductase, prokaryotes (M00144)
Succinate dehydrogenase, prokaryotes (M00149)
Cytochrome bc1 complex respiratory unit (M00151)
Cytochrome c oxidase, prokaryotes (M00155)
F-type ATPase, prokaryotes and chloroplasts (M00157)
